Ubiquinone biosynthesis in Snodgrassella alvi wkB2

Genome GCF_000600005.1 (Betaproteobacteria); 6 of 9 orthologous groups present.

- UbiA, 4-hydroxybenzoate polyprenyltransferase (COG0382; EC 2.5.1.39): SALWKB2_RS01720 (WP_025329963.1, 476 aa), SALWKB2_RS05940 (WP_038649508.1, 295 aa)
  an all-trans-polyprenyl diphosphate + 4-hydroxybenzoate = a 4-hydroxy-3-(all-trans-polyprenyl)benzoate + diphosphate
- UbiD, 3-polyprenyl-4-hydroxybenzoate decarboxylase catalytic subunit (COG0043; EC 4.1.1.98): SALWKB2_RS05560 (WP_025330690.1, 492 aa)
  a 4-hydroxy-3-(all-trans-polyprenyl)benzoate + H(+) = a 2-(all-trans-polyprenyl)phenol + CO2
- UbiX, 3-polyprenyl-4-hydroxybenzoate decarboxylase partner subunit (COG0163; EC 2.5.1.129): SALWKB2_RS03040 (WP_025330214.1, 211 aa)
  dimethylallyl phosphate + FMNH2 = prenylated FMNH2 + phosphate
- UbiH, 2-polyprenyl-6-methoxyphenol hydroxylase (COG0654; EC 1.14.13.240): SALWKB2_RS06300 (WP_025330833.1, 404 aa), SALWKB2_RS07305 (WP_038648938.1, 387 aa), SALWKB2_RS07310 (WP_025331017.1, 393 aa)
  a 2-(all-trans-polyprenyl)phenol + NADPH + O2 + H(+) = a 3-(all-trans-polyprenyl)benzene-1,2-diol + NADP(+) + H2O
- AarF, Probable protein kinase of UbiI (COG0661): SALWKB2_RS02980 (WP_025330202.1, 556 aa), SALWKB2_RS08520 (WP_038648989.1, 509 aa)
- UbiG, 2-polyprenyl-6-hydroxyphenol methylase (COG2227; EC 2.1.1.222): SALWKB2_RS09630 (WP_025331467.1, 249 aa), SALWKB2_RS11120 (WP_025331750.1, 286 aa), SALWKB2_RS11350 (WP_025331792.1, 266 aa)
  a 3-(all-trans-polyprenyl)benzene-1,2-diol + S-adenosyl-L-methionine = a 2-methoxy-6-(all-trans-polyprenyl)phenol + S-adenosyl-L-homocysteine + H(+)
Not found in this genome: UbiC (COG3161), COQ7 (COG2941), COQ4 (COG5031)
